One subsystem of KBase model GCF_000230735.2, a genome-scale metabolic model of Natrinema pellirubrum DSM 15624: 5 reactions and 27 genes.
The model file names no subsystems; reactions are grouped by the subsystem or pathway that their identifiers have in BiGG, VMH, KEGG or MetaCyc, so a group may be only a fragment of its pathway.

1. (S)-3-Hydroxybutanoyl-CoA:NAD+ oxidoreductase, EC 1.1.1.211, 1.1.1.35
   NAD + (S)-3-Hydroxybutyryl-CoA <=> NADH + H+ + Acetoacetyl-CoA  (cytosol)
   Genes: NATPE_RS08995 and NATPE_RS16695 and NATPE_RS12365 and NATPE_RS13480 and NATPE_RS04485

2. Acetyl-CoA:acetyl-CoA C-acetyltransferase, EC 2.3.1.9
   2 Acetyl-CoA <=> CoA + Acetoacetyl-CoA  (cytosol)
   Genes: (NATPE_RS13865 and NATPE_RS09000 and NATPE_RS16675 and NATPE_RS17010 and NATPE_RS11870 and NATPE_RS13400 and NATPE_RS16795) or (NATPE_RS13865 and NATPE_RS16675 and NATPE_RS10390 and NATPE_RS17010 and NATPE_RS16875 and NATPE_RS16795)

3. acyl-CoA dehydrogenase (octanoyl-CoA)
   NADH + H+ + (2E)-Octenoyl-CoA => NAD + Octanoyl-CoA  (cytosol)
   Genes: NATPE_RS13770 and NATPE_RS16780 and NATPE_RS13545 and NATPE_RS13450 and NATPE_RS16670 and NATPE_RS12370

4. acyl-CoA dehydrogenase (tetradecanoyl-CoA)
   NADH + H+ + (2E)-Tetradecenoyl-CoA => NAD + Myristoyl-CoA  (cytosol)
   Genes: NATPE_RS13770 and NATPE_RS12370 and NATPE_RS16780 and NATPE_RS13450 and NATPE_RS16670 and NATPE_RS13545

5. (S)-3-Hydroxybutanoyl-CoA hydro-lyase, EC 4.2.1.-, 4.2.1.17, 4.2.1.55
   (S)-3-Hydroxybutyryl-CoA <=> H2O + Crotonyl-CoA  (cytosol)
   Genes: NATPE_RS05950 and NATPE_RS12290 and NATPE_RS08975 and NATPE_RS16725 and NATPE_RS11050 and NATPE_RS11610 and NATPE_RS16540

Subsystem: Fatty Acid Degradation